MapMan bin: External stimuli response > symbiont > arbuscule branching
Species: Olea europaea
Database: MapMan bin assignment (PLAZA 5.0)
Identifier: 26.10.2
Parent bin: External stimuli response > symbiont
Child terms with annotated genes: External stimuli response > symbiont > arbuscule branching > GRAS transcription factor (RAM1) (4); External stimuli response > symbiont > arbuscule branching > RAM1-dependent transcription factor (WRI5) (3); External stimuli response > symbiont > arbuscule branching > transcription factor (RAD1) (5); External stimuli response > symbiont > arbuscule branching > transcription factor (MIG1) (7)

External stimuli response > symbiont > arbuscule branching > GRAS transcription factor (RAM1) (4):
Oeu058794.2, Oeu035257.1, Oeu035253.1, Oeu011973.1

External stimuli response > symbiont > arbuscule branching > RAM1-dependent transcription factor (WRI5) (3):
Oeu017068.1, Oeu027770.1, Oeu060922.1

External stimuli response > symbiont > arbuscule branching > transcription factor (RAD1) (5):
Oeu058794.2, Oeu034982.1, Oeu011973.1, Oeu035253.1, Oeu035257.1

External stimuli response > symbiont > arbuscule branching > transcription factor (MIG1) (7):
Oeu026216.1, Oeu032019.1, Oeu014938.1, Oeu019971.1, Oeu048869.1, Oeu032021.1, Oeu037316.1
